# Glycine, serine and threonine metabolism - Lutimonas zeaxanthinifaciens
KEGG pathway luy00260
Organism: Lutimonas zeaxanthinifaciens (Prokaryotes > Bacteria > Bacteroidota > Lutimonas)
The steps and any description are KEGG's general ones. This genome's genes are matched to them by orthology.
Class: Metabolism > Amino acid metabolism

Threonine biosynthesis, aspartate => homoserine => threonine (module M00018, complete in this genome)
(1) L-Aspartate => 4-Phospho-L-aspartate. ATP + L-Aspartate <=> ADP + 4-Phospho-L-aspartate (R00480, EC 2.7.2.4). Catalysed by aspartate kinase: QZH61_01465, QZH61_06225; bifunctional aspartokinase / homoserine dehydrogenase 1: thrA (QZH61_07090), thrA (QZH61_14400).
(2) 4-Phospho-L-aspartate => L-Aspartate 4-semialdehyde. L-Aspartate 4-semialdehyde + Orthophosphate + NADP+ <=> 4-Phospho-L-aspartate + NADPH + H+ (R02291, EC 1.2.1.11). Catalysed by aspartate-semialdehyde dehydrogenase: QZH61_01835.
(3) L-Aspartate 4-semialdehyde <=> L-Homoserine. L-Homoserine + NAD+ <=> L-Aspartate 4-semialdehyde + NADH + H+ (R01773, EC 1.1.1.3). Catalysed by bifunctional aspartokinase / homoserine dehydrogenase 1: thrA. Alternatively: L-Homoserine + NADP+ <=> L-Aspartate 4-semialdehyde + NADPH + H+ (R01775, EC 1.1.1.3). Catalysed by bifunctional aspartokinase / homoserine dehydrogenase 1: thrA.
(4) L-Homoserine => O-Phospho-L-homoserine. ATP + L-Homoserine <=> ADP + O-Phospho-L-homoserine (R01771, EC 2.7.1.39). Catalysed by homoserine kinase: QZH61_07085.
(5) O-Phospho-L-homoserine => L-Threonine. O-Phospho-L-homoserine + H2O <=> L-Threonine + Orthophosphate (R01466, EC 4.2.3.1). Catalysed by threonine synthase: thrC (QZH61_07080).

Glycine cleavage system (module M00621, complete in this genome)
(1) Glycine + Lipoylprotein <=> [Protein]-S8-aminomethyldihydrolipoyllysine + CO2 (R03425, EC 1.4.4.2). Catalysed by glycine cleavage system P protein (glycine dehydrogenase): gcvP (QZH61_10155).
(2) [Protein]-S8-aminomethyldihydrolipoyllysine + Tetrahydrofolate <=> Dihydrolipoylprotein + 5,10-Methylenetetrahydrofolate + Ammonia (R04125, EC 2.1.2.10). Catalysed by glycine cleavage system T protein (aminomethyltransferase): gcvT (QZH61_07060).
(3) Dihydrolipoylprotein => Lipoylprotein. Dihydrolipoylprotein + NAD+ <=> Lipoylprotein + NADH + H+ (R03815, EC 1.8.1.4). Catalysed by dihydrolipoyl dehydrogenase: lpdA (QZH61_04455), lpdA (QZH61_13085).
(4) From the substrate of step 2: Glycine + Tetrahydrofolate => Ammonia + 5,10-Methylenetetrahydrofolate. Glycine + Tetrahydrofolate + NAD+ <=> 5,10-Methylenetetrahydrofolate + Ammonia + CO2 + NADH + H+ (R01221, EC 1.4.1.27). Catalysed by glycine cleavage system P protein (glycine dehydrogenase): gcvP; dihydrolipoyl dehydrogenase: lpdA; glycine cleavage system T protein (aminomethyltransferase): gcvT; glycine cleavage system H protein: gcvH (QZH61_12675).

Serine biosynthesis, glycerate-3P => serine (module M00020, partly present)
(1) 3-Phospho-D-glycerate <=> 3-Phosphonooxypyruvate. 3-Phospho-D-glycerate + NAD+ <=> 3-Phosphonooxypyruvate + NADH + H+ (R01513, EC 1.1.1.95). Catalysed by D-3-phosphoglycerate dehydrogenase / 2-oxoglutarate reductase: QZH61_02835, QZH61_08730.
(2) 3-Phosphonooxypyruvate <=> O-Phospho-L-serine. O-Phospho-L-serine + 2-Oxoglutarate <=> 3-Phosphonooxypyruvate + L-Glutamate (R04173, EC 2.6.1.52). Catalysed by phosphoserine aminotransferase: serC (QZH61_08725).
(3) O-Phospho-L-serine => L-Serine. Reaction R00582. No gene is listed for this step.

Further reactions
  Glycine <=> L-Serine. 5,10-Methylenetetrahydrofolate + Glycine + H2O <=> Tetrahydrofolate + L-Serine (R00945, EC 2.1.2.1). Catalysed by glycine hydroxymethyltransferase: glyA (QZH61_09035).
  L-Serine => Pyruvate. L-Serine <=> Pyruvate + Ammonia (R00220, EC 4.3.1.17, 4.3.1.19). Catalysed by L-serine dehydratase: QZH61_03370; threonine dehydratase: ilvA (QZH61_12540).
  L-Serine + L-Homocysteine => L-Cystathionine. L-Serine + L-Homocysteine <=> L-Cystathionine + H2O (R01290, EC 4.2.1.22). Catalysed by cystathionine beta-synthase: QZH61_09755, QZH61_10450.
  L-Threonine <=> Glycine. L-Threonine <=> Glycine + Acetaldehyde (R00751, EC 4.1.2.48). Catalysed by threonine aldolase: QZH61_04755.
  Glycine <=> L-2-Amino-3-oxobutanoic acid. Acetyl-CoA + Glycine <=> CoA + L-2-Amino-3-oxobutanoic acid (R00371, EC 2.3.1.29). Catalysed by glycine C-acetyltransferase: QZH61_10445, kbl (QZH61_15425).
  Glycine <=> L-Allothreonine. L-Allothreonine <=> Glycine + Acetaldehyde (R06171, EC 4.1.2.48). Catalysed by threonine aldolase: QZH61_04755.
  L-Threonine => 2-Oxobutanoate. L-Threonine <=> 2-Oxobutanoate + Ammonia (R00996, EC 4.3.1.19). Catalysed by threonine dehydratase: ilvA.
  L-Serine => L-Cysteine. L-Serine + Hydrogen sulfide <=> L-Cysteine + H2O (R00891, EC 4.2.1.22). Catalysed by cystathionine beta-synthase: QZH61_09755, QZH61_10450.
  L-Serine => Phosphatidylserine. CDP-diacylglycerol + L-Serine <=> CMP + Phosphatidylserine (R01800, EC 2.7.8.8). Catalysed by CDP-diacylglycerol---serine O-phosphatidyltransferase: QZH61_07340.
  L-Serine => L-Tryptophan. L-Serine + Indoleglycerol phosphate <=> L-Tryptophan + D-Glyceraldehyde 3-phosphate + H2O (R02722, EC 4.2.1.20). Catalysed by tryptophan synthase alpha chain: trpA (QZH61_01980); tryptophan synthase beta chain: trpB (QZH61_01975).
  D-Glycerate => 2-Phospho-D-glycerate. D-Glycerate + ATP <=> 2-Phospho-D-glycerate + ADP (R08572, EC 2.7.1.165). Catalysed by glycerate 2-kinase: QZH61_06850.
  2-Phospho-D-glycerate <=> 3-Phospho-D-glycerate (R01518, EC 5.4.2.12). Catalysed by 2,3-bisphosphoglycerate-independent phosphoglycerate mutase: gpmI (QZH61_14720).

Modules complete in this genome
  Threonine biosynthesis, aspartate => homoserine => threonine (M00018)
  Glycine cleavage system (M00621)
